One subsystem of EMBL GEMs Crenobacter luteus CN10, a genome-scale metabolic model of Crenobacter luteus CN10: 77 reactions and 5 genes.
The model file names no subsystems; reactions are grouped by the subsystem or pathway that their identifiers have in BiGG, VMH, KEGG or MetaCyc, so a group may be only a fragment of its pathway.

reaction | equation | compartment | EC | gene rule | PMID
D Glycerate 2 phosphate transport via diffusion extracellular to periplasm | D-Glycerate 2-phosphate [extracellular space] <-> D-Glycerate 2-phosphate [periplasm] | several | - | WP_066610239.1 | -
3 hydroxyphenylacetic acid transport via diffusion extracellular to periplasm | 3 Hydroxyphenylacetic acid [extracellular space] <-> 3 Hydroxyphenylacetic acid [periplasm] | several | - | WP_066610239.1 or WP_066613145.1 | -
LalaDgluMdap (tripeptide) transport via diffusion (extracellular to periplasm) | L-alanine-D-glutamate-meso-2,6-diaminoheptanedioate [extracellular space] <-> L-alanine-D-glutamate-meso-2,6-diaminoheptanedioate [periplasm] | several | - | - | -
3 Phospho D glycerate transport via diffusion extracellular to periplasm | 3-Phospho-D-glycerate [extracellular space] <-> 3-Phospho-D-glycerate [periplasm] | several | - | WP_066610239.1 | -
Cisaconitat transport via diffusion extracellular to periplasm | Cis-Aconitate [extracellular space] <-> Cis-Aconitate [periplasm] | several | - | WP_066610239.1 | -
Acetate transport via diffusion (extracellular to periplasm) | Acetate [extracellular space] <-> Acetate [periplasm] | several | - | WP_066612660.1 | -
Adenine transport via diffusion (extracellular to periplasm) | Adenine [extracellular space] <-> Adenine [periplasm] | several | - | - | -
L-arabinose transport via diffusion (extracellular to periplasm) | L-Arabinose [extracellular space] <-> L-Arabinose [periplasm] | several | - | - | -
L-asparagine transport via diffusion (extracellular to periplasm) | L-Asparagine [extracellular space] <-> L-Asparagine [periplasm] | several | - | - | -
Butyrate transport via diffusion (extracellular to periplasm) | Butyrate (n-C4:0) [extracellular space] <-> Butyrate (n-C4:0) [periplasm] | several | - | WP_066612660.1 | -
Calcium (Ca+2) transport via diffusion (extracellular to periplasm) | Calcium [extracellular space] <-> Calcium [periplasm] | several | 3.6.3.8 | WP_066612660.1 | -
Cadmium (Cd+2) transport via diffusion (extracellular to periplasm) | Cadmium [extracellular space] <-> Cadmium [periplasm] | several | - | WP_066612660.1 | -
Cellobiose transport transport via diffusion extracellular to periplasm | Cellobiose [extracellular space] <-> Cellobiose [periplasm] | several | - | WP_066610239.1 or WP_066613145.1 | -
Cellobiose transport via permease | Cellobiose [periplasm] -> Cellobiose [cytosol] | several | - | - | -
Chloride (Cl-1) transport via diffusion (extracellular to periplasm) | Chloride [extracellular space] <-> Chloride [periplasm] | several | - | WP_066612660.1 | -
CO2 transport via diffusion (extracellular to periplasm) | CO2 [extracellular space] <-> CO2 [periplasm] | several | - | WP_066612660.1 | -
Cobalt (Co+2) transport via diffusion (extracellular to periplasm) | Co2+ [extracellular space] <-> Co2+ [periplasm] | several | - | WP_066612660.1 | -
Copper (Cu+2) transport via diffusion (extracellular to periplasm) | Cu2+ [extracellular space] <-> Cu2+ [periplasm] | several | - | WP_066612660.1 | -
Copper (Cu+1) transport via diffusion (extracellular to periplasm) | Cu+ [extracellular space] <-> Cu+ [periplasm] | several | - | WP_066612660.1 | -
D-arabinose transport via diffusion (extracellular to periplasm) | D Arabinose [extracellular space] <-> D Arabinose [periplasm] | several | - | WP_066610239.1 or WP_066613145.1 | -
Decanoate transport via diffusion (extracellular to periplasm) | Decanoate (n-C10:0) [extracellular space] <-> Decanoate (n-C10:0) [periplasm] | several | - | - | -
Deoxyribose transport via diffusion extracellular to periplasm | Deoxyribose [extracellular space] <-> Deoxyribose [periplasm] | several | - | WP_066610239.1 | -
Ethanol transport via diffusion (extracellular to periplasm) | Ethanol [extracellular space] <-> Ethanol [periplasm] | several | - | WP_066612660.1 | -
Iron (II) transport via diffusion (extracellular to periplasm) | Fe2+ [extracellular space] <-> Fe2+ [periplasm] | several | - | WP_066612660.1 | -
Iron (III) transport via diffusion (extracellular to periplasm) | Fe3+ [extracellular space] <-> Fe3+ [periplasm] | several | - | WP_066612660.1 | -
Formamide transport via diffusion extracellular to periplasm | Formamide [extracellular space] <-> Formamide [periplasm] | several | - | WP_066610239.1 | -
Formate transport via diffusion (extracellular to periplasm) | Formate [extracellular space] <-> Formate [periplasm] | several | - | WP_066612660.1 | -
D-fructose transport via diffusion (extracellular to periplasm) | D-Fructose [extracellular space] <-> D-Fructose [periplasm] | several | - | - | -
Fumarate transport via diffusion (extracellular to periplasm) | Fumarate [extracellular space] <-> Fumarate [periplasm] | several | - | - | -
Glycero-3-phosphoethanolamine transport via diffusion (extracellular to periplasm) | Sn-Glycero-3-phosphoethanolamine [extracellular space] <-> Sn-Glycero-3-phosphoethanolamine [periplasm] | several | - | - | -
D-gluconate transport via diffusion (extracellular to periplasm) | D-Gluconate [extracellular space] <-> D-Gluconate [periplasm] | several | - | - | -
Glucose transport via diffusion (extracellular to periplasm) | D-Glucose [extracellular space] <-> D-Glucose [periplasm] | several | - | - | -
D-glucuronat transport via diffusion (extracellular to periplasm) | D-Glucuronate [extracellular space] <-> D-Glucuronate [periplasm] | several | - | WP_066612660.1 | -
Glyceraldehyde transport via diffusion (extracellular to periplasm) | D-Glyceraldehyde [extracellular space] <-> D-Glyceraldehyde [periplasm] | several | - | - | -
Glycerol transport via diffusion (extracellular to periplasm) | Glycerol [extracellular space] <-> Glycerol [periplasm] | several | - | WP_066612660.1 | -
H2O transport via diffusion (extracellular to periplasm) | H2O [extracellular space] <-> H2O [periplasm] | several | - | WP_066612660.1 or WP_066614812.1 (can also be spontaneous) | -
Hydrogen transport via diffusion (extracellular to periplasm) | H2 [extracellular space] <-> H2 [periplasm] | several | - | WP_066612660.1 | -
Proton transport via diffusion (extracellular to periplasm) | H+ [extracellular space] <-> H+ [periplasm] | several | - | WP_066612660.1 | -
Hexanoate transport via diffusion (extracellular to periplasm) | Hexanoate (n-C6:0) [extracellular space] <-> Hexanoate (n-C6:0) [periplasm] | several | - | - | -
Hypoxanthine transport via diffusion (extracellular to periplasm) | Hypoxanthine [extracellular space] <-> Hypoxanthine [periplasm] | several | - | WP_066612660.1 | -
Citrate transport via diffusion extracellular to periplasm | Isocitrate [extracellular space] <-> Isocitrate [periplasm] | several | - | WP_066610239.1 | -
L-isoleucine transport via diffusion (extracellular to periplasm) | L-Isoleucine [extracellular space] <-> L-Isoleucine [periplasm] | several | - | WP_066612660.1 | -
Potassium transport via diffusion (extracellular to periplasm) | Potassium [extracellular space] <-> Potassium [periplasm] | several | - | WP_066612660.1 | -
L-leucine transport via diffusion (extracellular to periplasm) | L-Leucine [extracellular space] <-> L-Leucine [periplasm] | several | - | WP_066612660.1 | -
L-lysine transport via diffusion (extracellular to periplasm) | L-Lysine [extracellular space] <-> L-Lysine [periplasm] | several | - | WP_066612660.1 | -
Melibiose transport via diffusion (extracellular to periplasm) | Melibiose [extracellular space] <-> Melibiose [periplasm] | several | - | - | -
Methanol transport via diffusion (extracellular to periplasm) | Methanol [extracellular space] <-> Methanol [periplasm] | several | - | WP_066612660.1 | -
Magnesium (Mg+2) transport via diffusion (extracellular to periplasm) | Magnesium [extracellular space] <-> Magnesium [periplasm] | several | - | WP_066612660.1 | -
Manganese (Mn+2) transport via diffusion (extracellular to periplasm) | Mn2+ [extracellular space] <-> Mn2+ [periplasm] | several | - | WP_066612660.1 | -
Molybdate transport via diffusion (extracellular to periplasm) | Molybdate [extracellular space] <-> Molybdate [periplasm] | several | - | WP_066612660.1 | -
Sodium transport via diffusion (extracellular to periplasm) | Sodium [extracellular space] <-> Sodium [periplasm] | several | - | WP_066612660.1 | -
Ammonia transport via diffusion (extracellular to periplasm) | Ammonium [extracellular space] <-> Ammonium [periplasm] | several | - | WP_066612660.1 (can also be spontaneous) | -
Nickel transport via diffusion (extracellular to periplasm) | Nickel [extracellular space] <-> Nickel [periplasm] | several | - | WP_066612660.1 | -
Nitrite transport via diffusion (extracellular to periplasm) | Nitrite [extracellular space] <-> Nitrite [periplasm] | several | - | WP_066612660.1 | -
Nitrate transport via diffusion (extracellular to periplasm) | Nitrate [extracellular space] <-> Nitrate [periplasm] | several | - | WP_066612660.1 | -
Oxaloacetate transport via diffusion extracellular to periplasm | Oxaloacetate [extracellular space] <-> Oxaloacetate [periplasm] | several | 5.3.2.2 | WP_066610239.1 | -
Octanoate transport via diffusion (extracellular to periplasm) | Octanoate (n-C8:0) [extracellular space] <-> Octanoate (n-C8:0) [periplasm] | several | - | - | -
Ornithine transport via diffusion (extracellular to periplasm) | Ornithine [extracellular space] <-> Ornithine [periplasm] | several | - | - | -
Orotate transport via diffusion (extracellular to periplasm) | Orotate [extracellular space] <-> Orotate [periplasm] | several | - | - | -
L-phenylalanine transport via diffusion (extracellular to periplasm) | L-Phenylalanine [extracellular space] <-> L-Phenylalanine [periplasm] | several | - | - | -
Phosphate transport via diffusion (extracellular to periplasm) | Phosphate [extracellular space] <-> Phosphate [periplasm] | several | - | WP_066612660.1 | -
Propionate transport via diffusion | Propionate (n-C3:0) [extracellular space] <-> Propionate (n-C3:0) [periplasm] | several | - | WP_066612660.1 | -
L-Prolinylglycine transport via diffusion (extracellular to periplasm) | L-Prolinylglycine [extracellular space] <-> L-Prolinylglycine [periplasm] | several | - | - | -
Putrescine transport via diffusion (extracellular to periplasm) | Putrescine [extracellular space] <-> Putrescine [periplasm] | several | - | - | -
Pyruvate transport via diffusion (extracellular to periplasm) | Pyruvate [extracellular space] <-> Pyruvate [periplasm] | several | - | WP_066612660.1 | -
Raffinose transport transport via diffusion extracellular to periplasm | Raffinose [extracellular space] <-> Raffinose [periplasm] | several | - | WP_066610239.1 or WP_066613145.1 | -
Sulfite transport via diffusion (extracellular to periplasm) | Sulfite [extracellular space] <-> Sulfite [periplasm] | several | - | WP_066612660.1 | -
Sulfate transport via diffusion (extracellular to periplasm) | Sulfate [extracellular space] <-> Sulfate [periplasm] | several | - | WP_066612660.1 | -
Spermidine transport via diffusion (extracellular to periplasm) | Spermidine [extracellular space] <-> Spermidine [periplasm] | several | - | - | -
D-tartrate transport via diffusion (extracellular to periplasm) | D-tartrate [extracellular space] <-> D-tartrate [periplasm] | several | - | - | -
Taurine transport via diffusion (extracellular to periplasm) | Taurine [extracellular space] <-> Taurine [periplasm] | several | - | WP_066612660.1 | -
Tetrathionate transport via diffusion extracellular to periplasm | Tetrathionate [extracellular space] <-> Tetrathionate [periplasm] | several | - | WP_066610239.1 | -
L-tryptophan transport via diffusion (extracellular to periplasm) | L-Tryptophan [extracellular space] <-> L-Tryptophan [periplasm] | several | - | - | -
Thiosulfate transport via diffusion (extracellular to periplasm) | Thiosulfate [extracellular space] <-> Thiosulfate [periplasm] | several | - | WP_066612660.1 | -
Urea transport via diffusion (extracellular to periplasm) | Urea [extracellular space] <-> Urea [periplasm] | several | - | WP_082824241.1 | -
L-valine transport via diffusion (extracellular to periplasm) | L-Valine [extracellular space] <-> L-Valine [periplasm] | several | - | WP_066612660.1 | -
Zinc (Zn+2) transport via diffusion (extracellular to periplasm) | Zinc [extracellular space] <-> Zinc [periplasm] | several | - | WP_066612660.1 | -

Genes: WP_066610239.1, WP_066613145.1, WP_066612660.1, WP_066614812.1, WP_082824241.1

Subsystem: Transport, Outer Membrane Porin